A KEGG organism pathway
Organism: Phytobacter sp. MRY16-398 (Prokaryotes > Bacteria > Enterobacteria > Phytobacter)
Projected from a reference pathway through KEGG orthologs, so not all of it need apply to this organism.

[Reactions]
- D-Ornithine <=> 5-Amino-2-oxopentanoic acid. D-Ornithine + 2-Oxo acid <=> 5-Amino-2-oxopentanoic acid + D-Amino acid (R02459, EC 2.6.1.21). Catalysed by D-alanine transaminase: MRY16398_45000.
- D-Arginine <=> 5-Guanidino-2-oxopentanoate. D-Arginine + 2-Oxo acid <=> 5-Guanidino-2-oxopentanoate + D-Amino acid (R02924, EC 2.6.1.21). Catalysed by D-alanine transaminase: MRY16398_45000.
- L-Arginine <=> D-Arginine (R00567, EC 5.1.1.10). Catalysed by amino-acid racemase: MRY16398_09730.
- L-Alanine <=> D-Alanine (R00401, EC 5.1.1.1). Catalysed by alanine racemase: alr (MRY16398_52460), MRY16398_34380.
- D-Alanine <=> Pyruvate. D-Alanine + 2-Oxoglutarate <=> Pyruvate + D-Glutamate (R01148, EC 2.6.1.21). Catalysed by D-alanine transaminase: MRY16398_45000.
- D-Alanine => D-Alanyl-D-alanine. ATP + 2 D-Alanine <=> ADP + Orthophosphate + D-Alanyl-D-alanine (R01150, EC 6.3.2.4). Catalysed by D-alanine-D-alanine ligase: ddl1 (MRY16398_47260), ddlA (MRY16398_44680).
- D-Alanine <=> Pyruvate. D-Amino acid + Pyruvate <=> 2-Oxo acid + D-Alanine (R01344, EC 2.6.1.21). Catalysed by D-alanine transaminase: MRY16398_45000.
- D-Alanine => O-D-Alanyl-poly(ribitol phosphate). ATP + D-Alanine + Poly(ribitol phosphate) <=> AMP + Diphosphate + O-D-Alanyl-poly(ribitol phosphate) (R02718, EC 6.1.1.13). Catalysed by D-alanine--poly(phosphoribitol) ligase subunit 1: dltA (MRY16398_43010); D-alanine--poly(phosphoribitol) ligase subunit 2: MRY16398_43020.
- L-Aspartate <=> D-Aspartate (R00491, EC 5.1.1.13). Catalysed by aspartate racemase: MRY16398_50800.
- L-Glutamine <=> D-Glutamine (R00579, EC 5.1.1.10). Catalysed by amino-acid racemase: MRY16398_09730.
- D-Glutamine => D-Glutamate. D-Glutamine + H2O <=> D-Glutamate + Ammonia (R01579, EC 3.5.1.2). Catalysed by glutaminase: glsA (MRY16398_27520).
- D-Glutamate => UDP-N-acetylmuramoyl-L-alanyl-D-glutamate. ATP + UDP-N-acetylmuramoyl-L-alanine + D-Glutamate <=> ADP + Orthophosphate + UDP-N-acetylmuramoyl-L-alanyl-D-glutamate (R02783, EC 6.3.2.9). Catalysed by UDP-N-acetylmuramoylalanine--D-glutamate ligase: murD (MRY16398_47300).
- D-Glutamate => N-Acetyl-D-glutamate. D-Glutamate + Acetyl-CoA <=> N-Acetyl-D-glutamate + CoA (R13096, EC 2.3.1.-). Catalysed by D-glutamate N-acetyltransferase: MRY16398_45020.
- N-Acetyl-D-glutamate <=> N-Acetyl-L-glutamate (R13097, EC 5.1.1.25). Catalysed by L-Ala-D/L-Glu epimerase / N-acetyl-D-glutamate racemase: ycjG (MRY16398_30180), MRY16398_45010.
- L-Glutamate <=> D-Glutamate (R00260, EC 5.1.1.3). Catalysed by glutamate racemase: murI (MRY16398_54810).
- L-Serine <=> D-Serine (R00589, EC 5.1.1.10). Catalysed by amino-acid racemase: MRY16398_09730.
- D-Serine <=> Pyruvate. D-Serine <=> Pyruvate + Ammonia (R00221, EC 4.3.1.18). Catalysed by D-serine dehydratase: dsdA (MRY16398_00240).
- L-Ornithine <=> D-Ornithine (R00672, EC 5.1.1.10). Catalysed by amino-acid racemase: MRY16398_09730.
- D-Phenylalanine => Phenylpyruvate. D-Phenylalanine + H2O + Quinone <=> Phenylpyruvate + Ammonia + Hydroquinone (R01374, EC 1.4.5.1). Catalysed by D-amino-acid dehydrogenase: dadA (MRY16398_34390).
- D-Phenylalanine <=> Phenylpyruvate. D-Phenylalanine + 2-Oxoglutarate <=> Phenylpyruvate + D-Glutamate (R01582, EC 2.6.1.21). Catalysed by D-alanine transaminase: MRY16398_45000.
- L-Cysteine <=> D-Cysteine (R00903, EC 5.1.1.10). Catalysed by amino-acid racemase: MRY16398_09730.
- D-Cysteine => Pyruvate. D-Cysteine + H2O <=> Hydrogen sulfide + Ammonia + Pyruvate (R01874, EC 4.4.1.15). Catalysed by D-cysteine desulfhydrase: dcyD (MRY16398_20370).
- LL-2,6-Diaminoheptanedioate <=> meso-2,6-Diaminoheptanedioate (R02735, EC 5.1.1.7). Catalysed by diaminopimelate epimerase: dapF (MRY16398_54370).
- meso-2,6-Diaminoheptanedioate => L-Lysine. meso-2,6-Diaminoheptanedioate <=> L-Lysine + CO2 (R00451, EC 4.1.1.20). Catalysed by diaminopimelate decarboxylase: lysA (MRY16398_09750).
- L-Lysine <=> D-Lysine (R00460, EC 5.1.1.10). Catalysed by amino-acid racemase: MRY16398_09730.
- D-Lysine => 6-Amino-2-oxohexanoate. D-Lysine + 2-Oxo acid <=> 6-Amino-2-oxohexanoate + D-Amino acid (R02851, EC 2.6.1.21). Catalysed by D-alanine transaminase: MRY16398_45000.

The pathway described above: D-Amino acid metabolism - Phytobacter sp. MRY16-398
KEGG pathway mety00470
Class: Metabolism > Metabolism of other amino acids
